Organism: Davidia involucrata
Source: MapMan bin assignment (PLAZA 5.0)

Genes assigned to this bin (4):
Dinv15572, Dinv33882, Dinv33997, Dinv34891

MapMan bin: Cytoskeleton organisation > nuclear dynamics > nuclear movement > myosin-SUN-WIP adaptor (WIT)
Identifier: 20.4.2.2
Parent bin: Cytoskeleton organisation > nuclear dynamics > nuclear movement
